Protein biosynthesis > translation elongation > eEF2 mRNA-translocation factor activity > regulatory eEF2 diphthamide-modification > diphthamide biosynthesis protein (DPH1)
Oryza brachyantha, MapMan bin assignment (PLAZA 5.0)

Identifier: 17.5.2.2.1
Parent bin: Protein biosynthesis > translation elongation > eEF2 mRNA-translocation factor activity > regulatory eEF2 diphthamide-modification

Genes assigned to this bin (1):
- OB02G43840
